Staphylococcus aureus AOUC-0915

Carbohydrate-active enzymes of this genome, by CAZy family (locus or protein name [GenBank protein]).
Taxonomy ID: 1280
Lineage: cellular organisms; Bacteria; Bacillati; Bacillota; Bacilli; Caryophanales; Staphylococcaceae; Staphylococcus
Glycoside Hydrolases (GH) in 3 proteins; GlycosylTransferases (GT) in 1 proteins

GH23 (2): NLP/P60 family lipoprotein [QBG78967.1]; peptidase P60/lipoprotein E (fragment) [QBG78987.1]
GHnc (1): tail length tape-measure protein [QBG79028.1]
GT2 (1): glycosyl transferase [QBG78934.1]